Hexose metabolism in Arenaria interpres

Class: Carbohydrate metabolism. Proteins placed by automatic annotation (unreviewed entries).

Member: aldose 1-epimerase (EC 5.1.3.3). Genes: Galm (AREINT_R00484, A0A7L0HRS5)
  alpha-D-glucose = beta-D-glucose [RHEA:10264]
  alpha-D-galactose = beta-D-galactose [RHEA:28675]
Member: hexokinase (EC 2.7.1.1); glucokinase (EC 2.7.1.2). Genes: Hk3 (AREINT_R13288, A0A7L0HEZ3), Hk2 (AREINT_R03268, A0A7L0HKE0), Hk1 (AREINT_R00309, A0A7L0HTH8)
  D-glucose + ATP = D-glucose 6-phosphate + ADP + H(+) [RHEA:17825]
  a D-hexose + ATP = a D-hexose 6-phosphate + ADP + H(+) [RHEA:22740]
  D-fructose + ATP = D-fructose 6-phosphate + ADP + H(+) [RHEA:16125]
Member: hexokinase (EC 2.7.1.1); glucokinase (EC 2.7.1.2). Genes: Gck (AREINT_R03585, A0A7L0IC51)
  D-glucose + ATP = D-glucose 6-phosphate + ADP + H(+) [RHEA:17825]
  a D-hexose + ATP = a D-hexose 6-phosphate + ADP + H(+) [RHEA:22740]
  D-fructose + ATP = D-fructose 6-phosphate + ADP + H(+) [RHEA:16125]
  D-mannose + ATP = D-mannose 6-phosphate + ADP + H(+) [RHEA:11028]
